Organism: Virgibacillus chiguensis. Proteins placed by automatic annotation (unreviewed entries).

Sub-pathway: S-methyl-5-thio-alpha-D-ribose 1-phosphate from S-methyl-5'-thioadenosine (hydrolase route)
Step 1 of 2: adenosylhomocysteine nucleosidase (EC 3.2.2.9); methylthioadenosine nucleosidase (EC 3.2.2.16). Genes: mtnN (SAMN05421807_101357, A0A1M5M4P5)
  S-methyl-5'-thioadenosine + H2O = 5-(methylsulfanyl)-D-ribose + adenine [RHEA:13617]
  5'-deoxyadenosine + H2O = 5-deoxy-D-ribose + adenine [RHEA:29859]
  S-adenosyl-L-homocysteine + H2O = S-(5-deoxy-D-ribos-5-yl)-L-homocysteine + adenine [RHEA:17805]

Pathway: L-methionine biosynthesis via salvage pathway (amino-acid biosynthesis) in Virgibacillus chiguensis.
